L-valine degradation in Phalacrocorax carbo

Class: Amino-acid degradation. Proteins placed by automatic annotation (unreviewed entries).

Member: 3-hydroxyisobutyrate dehydrogenase (EC 1.1.1.31). Genes: N336_11928 (A0A093PV97)
  3-hydroxy-2-methylpropanoate + NAD(+) = 2-methyl-3-oxopropanoate + NADH + H(+) [RHEA:17681]
Member: 3-hydroxyisobutyryl-CoA hydrolase (EC 3.1.2.4). Genes: N336_02311 (A0A093R951)
  3-hydroxy-2-methylpropanoyl-CoA + H2O = 3-hydroxy-2-methylpropanoate + CoA + H(+) [RHEA:20888]
